# Riboflavin metabolism - Acinetobacter oleivorans
KEGG pathway acd00740
Organism: Acinetobacter oleivorans (Prokaryotes > Bacteria > other Gammaproteobacteria > Acinetobacter)
Derived from the reference map by orthology, which does not show that the pathway is active here.
Class: Metabolism > Metabolism of cofactors and vitamins

Riboflavin biosynthesis, plants and bacteria, GTP => riboflavin/FMN/FAD (module M00125, partly present)
(1) GTP => 2,5-Diamino-6-(5-phospho-D-ribosylamino)pyrimidin-4(3H)-one. GTP + 4 H2O <=> Formate + 2,5-Diamino-6-(5-phospho-D-ribosylamino)pyrimidin-4(3H)-one + 2 Orthophosphate (R00425, EC 3.5.4.25). Catalysed by GTP cyclohydrolase II: ribA (AOLE_01950); 3,4-dihydroxy 2-butanone 4-phosphate synthase / GTP cyclohydrolase II: AOLE_00440.
(2) 2,5-Diamino-6-(5-phospho-D-ribosylamino)pyrimidin-4(3H)-one => 5-Amino-6-(5'-phosphoribosylamino)uracil. 2,5-Diamino-6-(5-phospho-D-ribosylamino)pyrimidin-4(3H)-one + H2O <=> 5-Amino-6-(5'-phosphoribosylamino)uracil + Ammonia (R03459, EC 3.5.4.26). Catalysed by diaminohydroxyphosphoribosylaminopyrimidine deaminase / 5-amino-6-(5-phosphoribosylamino)uracil reductase: AOLE_18290.
(3) 5-Amino-6-(5'-phosphoribosylamino)uracil => 5-Amino-6-(5'-phospho-D-ribitylamino)uracil. 5-Amino-6-(5'-phospho-D-ribitylamino)uracil + NADP+ <=> 5-Amino-6-(5'-phosphoribosylamino)uracil + NADPH + H+ (R03458, EC 1.1.1.193). Catalysed by diaminohydroxyphosphoribosylaminopyrimidine deaminase / 5-amino-6-(5-phosphoribosylamino)uracil reductase: AOLE_18290.
(4) 5-Amino-6-(5'-phospho-D-ribitylamino)uracil => 5-Amino-6-(1-D-ribitylamino)uracil. Reaction R07280. No gene is listed for this step.
(5) New starting compound: D-Ribulose 5-phosphate => L-3,4-Dihydroxybutan-2-one 4-phosphate. D-Ribulose 5-phosphate <=> L-3,4-Dihydroxybutan-2-one 4-phosphate + Formate (R07281, EC 4.1.99.12). Catalysed by 3,4-dihydroxy 2-butanone 4-phosphate synthase: AOLE_15550; 3,4-dihydroxy 2-butanone 4-phosphate synthase / GTP cyclohydrolase II: AOLE_00440.
(6) 5-Amino-6-(1-D-ribitylamino)uracil + L-3,4-Dihydroxybutan-2-one 4-phosphate => 6,7-Dimethyl-8-(D-ribityl)lumazine. 5-Amino-6-(1-D-ribitylamino)uracil + L-3,4-Dihydroxybutan-2-one 4-phosphate <=> 6,7-Dimethyl-8-(D-ribityl)lumazine + 2 H2O + Orthophosphate (R04457, EC 2.5.1.78). Catalysed by 6,7-dimethyl-8-ribityllumazine synthase: ribH (AOLE_00435).
(7) 6,7-Dimethyl-8-(D-ribityl)lumazine => Riboflavin. 2 6,7-Dimethyl-8-(D-ribityl)lumazine <=> Riboflavin + 5-Amino-6-(1-D-ribitylamino)uracil (R00066, EC 2.5.1.9). Catalysed by riboflavin synthase: AOLE_18280.
(8) Riboflavin => FMN. ATP + Riboflavin <=> ADP + FMN (R00549, EC 2.7.1.26). Catalysed by riboflavin kinase / FMN adenylyltransferase: AOLE_19295.
(9) FMN => FAD. ATP + FMN <=> Diphosphate + FAD (R00161, EC 2.7.7.2). Catalysed by riboflavin kinase / FMN adenylyltransferase: AOLE_19295.

Further reactions
* FMN => Reduced FMN. Reduced FMN + NAD+ <=> FMN + NADH + H+ (R05705, EC 1.5.1.36). Catalysed by 4-hydroxyphenylacetate 3-hydroxylase, reductase component: AOLE_08560.
* FMN => Reduced FMN. Reduced FMN + NADP+ <=> FMN + NADPH + H+ (R05706, EC 1.5.1.38). Catalysed by FMN reductase: AOLE_00860.
* Riboflavin => Reduced riboflavin. Reduced riboflavin + NAD+ <=> Riboflavin + NADH + H+ (R09750, EC 1.5.1.36). Catalysed by 4-hydroxyphenylacetate 3-hydroxylase, reductase component: AOLE_08560.
* FAD => FADH2. FADH2 + NAD+ <=> FAD + NADH + H+ (R09748, EC 1.5.1.36). Catalysed by 4-hydroxyphenylacetate 3-hydroxylase, reductase component: AOLE_08560.
* Dimethylallyl diphosphate => Dimethylallyl phosphate. Dimethylallyl diphosphate + H2O <=> Dimethylallyl phosphate + Orthophosphate (R12896, EC 3.6.1.-). Catalysed by ADP-ribose diphosphatase: AOLE_18150.
* Prenol => Dimethylallyl phosphate. Prenol + ATP <=> Dimethylallyl phosphate + ADP (R12897, EC 2.7.1.-). Catalysed by hydroxyethylthiazole kinase: AOLE_06690.
